Metabolic network bigg_STM_v1_0 of Salmonella typhimurium (strain LT2 / SGSC1412 / ATCC 700720): one group of reactions.

- Glutathione oxidoreductase (GTHOr): NADP(+) + 2 glutathione <=> NADPH + H(+) + glutathione disulfide [cytoplasm]. Genes: gor
- Sulfite reductase (NADPH2) (SULR): 3 NADPH + 4 H(+) + sulfite => hydrogen sulfide + 3 NADP(+) + 3 H2O [cytoplasm]. Genes: cysI and cysJ
- Glutaredoxin reductase (GRXR): 2 glutathione + Glutaredoxin (oxidized) => glutathione disulfide + Glutaredoxin (reduced) [cytoplasm]. Genes: grxA or grxC or ydhD or grxB
- L-methionine-S-oxide reductase (METSOXR1): L-methionine (S)-S-oxide + Thioredoxin => [thioredoxin]-disulfide + L-methionine + H2O [cytoplasm]. Genes: (msrA and trxC) or (msrA and trxA)
- Phosphoadenylyl-sulfate reductase (thioredoxin) (PAPSR): 3'-phosphoadenylyl sulfate + Thioredoxin => [thioredoxin]-disulfide + adenosine 3',5'-bisphosphate + sulfite [cytoplasm]. Genes: (cysH and trxC) or (cysH and trxA)
- Phosphoadenylyl-sulfate reductase (glutaredoxin) (PAPSR2): 3'-phosphoadenylyl sulfate + Glutaredoxin (reduced) => adenosine 3',5'-bisphosphate + sulfite + Glutaredoxin (oxidized) [cytoplasm]. Genes: (cysH and grxA) or (cysH and grxC) or (cysH and ydhD) or (cysH and grxB)
- Thioredoxin reductase (NADPH) (TRDR): [thioredoxin]-disulfide + NADPH => NADP(+) + Thioredoxin [cytoplasm]. Genes: (trxB and trxA) or trxC
- L-methionine-R-sulfoxide reductase (METSOXR2): L-methionine (R)-S-oxide + Thioredoxin => [thioredoxin]-disulfide + L-methionine + H2O [cytoplasm]. Genes: (yeaA and trxC) or (yeaA and trxA)
- Pyruvate dehydrogenase (PDH): CoA + NAD(+) + pyruvate => acetyl-CoA + NADH + CO2 [cytoplasm]. Genes: lpdA and aceF and aceE

Group: Oxidoreductases: acting on a sulfur group of donors (EC 1.8)
